One subsystem of EMBL GEMs Asaia astilbis JCM 15831, a genome-scale metabolic model of Asaia astilbis JCM 15831: 4 reactions and 4 genes.
The model file names no subsystems; reactions are grouped by the subsystem or pathway that their identifiers have in BiGG, VMH, KEGG or MetaCyc, so a group may be only a fragment of its pathway.

- Flavin adenine dinucleotide oxidized + Glycerol 3-phosphate -> Dihydroxyacetone phosphate + Flavin adenine dinucleotide reduced in the cytosol. Glycerol-3-phosphate dehydrogenase (FAD) (EC 1.1.99.5), encoded by WP_051528329.1.
- H+ + Nicotinamide adenine dinucleotide phosphate - reduced + Succinic semialdehyde <-> Gamma-hydroxybutyrate + Nicotinamide adenine dinucleotide phosphate in the cytosol. Gamma-hydroxybutyrate dehydrogenase (NADPH) (EC 1.1.1.-, 1.1.1.), encoded by WP_025823156.1.
- Butanoyl-CoA <-> Isobutyryl-CoA in the cytosol. Isobutyryl-CoA mutase (EC 5.4.99.13), no gene assigned.
- Myo-Inositol + Nicotinamide adenine dinucleotide -> H+ + Nicotinamide adenine dinucleotide - reduced + 2-Inosose in the cytosol. Inositol 2-dehydrogenase (EC 1.1.1.18), encoded by WP_025823711.1 or WP_025823714.1.

Genes: WP_051528329.1, WP_025823156.1, WP_025823711.1, WP_025823714.1

Subsystem: Central Metabolism